Regulon: AA2G00098 targets
Species: Aethionema arabicum
Database: PlantRegMap
Method: promoter motif matches that lie in conserved elements or pass the FunTFBS conservation filter

Targets with a functional binding site (FunTFBS) (269):
AA102G00033, AA102G00084, AA102G00123, AA102G00228, AA102G00251, AA102G00261, AA102G00264, AA108G00010, AA10G00097, AA115G00003, AA118G00057, AA11G00048, AA11G00094, AA123G00027, AA123G00066, AA12G00050, AA12G00222, AA136G00007, AA13G00024, AA13G00126, AA14G00031, AA14G00037, AA14G00103, AA157G00002, AA15G00022,
AA15G00023, AA15G00140, AA15G00141, AA15G00157, AA15G00309, AA16G00057, AA17G00091, AA17G00101, AA18G00014, AA18G00054, AA18G00116, AA18G00119, AA18G00188, AA18G00189, AA18G00217, AA198G00025, AA198G00026, AA19G00062, AA19G00096, AA19G00112, AA19G00113, AA19G00159, AA19G00180, AA19G00261, AA19G00313,
AA19G00357, AA19G00438, AA1G00066, AA1G00095, AA200G00007, AA20G00046, AA20G00064, AA20G00069, AA211G00003, AA215G00003, AA21G00047, AA21G00263, AA21G00363, AA21G00407, AA21G00410, AA21G00532, AA21G00533, AA221G00010, AA22G00085, AA246G00009, AA248G00001, AA25G00089, AA25G00129, AA260G00006, AA26G00072,
AA26G00090, AA26G00124, AA26G00125, AA26G00165, AA26G00229, AA26G00235, AA26G00236, AA26G00249, AA26G00310, AA26G00384, AA26G00399, AA26G00506, AA26G00514, AA26G00575, AA26G00581, AA26G00621, AA26G00758, AA26G00766, AA26G00821, AA27G00022, AA27G00183, AA28G00035, AA29G00061, AA29G00213, AA29G00214,
AA29G00313, AA2G00079, AA2G00146, AA2G00147, AA2G00148, AA2G00149, AA2G00176, AA2G00205, AA303G00008, AA30G00020, AA30G00094, AA30G00107, AA30G00168, AA30G00223, AA30G00257, AA30G00358, AA31G00075, AA31G00076, AA31G00104, AA31G00131, AA31G00236, AA31G00376, AA31G00407, AA31G00408, AA31G00411,
AA31G00435, AA31G00503, AA31G00517, AA31G00834, AA31G00885, AA32G00084, AA32G00221, AA32G00267, AA32G00279, AA32G00414, AA32G00436, AA32G00563, AA32G00637, AA32G00839, AA32G01068, AA32G01069, AA32G01088, AA32G01150, AA33G00255, AA33G00299, AA33G00353, AA36G00019, AA36G00053, AA37G00125, AA37G00163,
AA37G00191, AA37G00192, AA38G00047, AA38G00068, AA38G00102, AA38G00112, AA394G00010, AA39G00012, AA39G00165, AA39G00198, AA39G00199, AA39G00204, AA39G00226, AA39G00357, AA39G00386, AA39G00419, AA39G00480, AA39G00630, AA39G00733, AA3G00138, AA3G00264, AA40G00379, AA40G00431, AA40G00432, AA40G00558,
AA430G00002, AA44G00193, AA44G00194, AA44G00234, AA44G00357, AA44G00422, AA44G00582, AA44G00600, AA45G00012, AA46G00025, AA46G00097, AA46G00104, AA46G00105, AA46G00121, AA46G00192, AA46G00193, AA47G00002, AA49G00048, AA4G00115, AA4G00116, AA4G00177, AA4G00181, AA4G00317, AA4G00318, AA53G00263,
AA53G00330, AA53G00516, AA53G00532, AA53G00623, AA53G00696, AA53G00919, AA53G01113, AA53G01304, AA53G01328, AA53G01373, AA54G00036, AA54G00174, AA54G00220, AA54G00425, AA54G00426, AA55G00020, AA55G00047, AA57G00228, AA57G00428, AA5G00066, AA5G00122, AA60G00023, AA60G00025, AA60G00072, AA60G00099,
AA60G00168, AA60G00279, AA61G00061, AA61G00062, AA61G00082, AA61G00159, AA61G00353, AA61G00568, AA61G00575, AA61G00634, AA62G00001, AA65G00105, AA65G00153, AA68G00049, AA6G00225, AA6G00255, AA6G00349, AA71G00002, AA751G00004, AA78G00007, AA79G00014, AA7G00058, AA814G00003, AA87G00082, AA87G00084,
AA87G00345, AA87G00386, AA87G00392, AA89G00035, AA89G00036, AA8G00067, AA8G00159, AA8G00237, AA8G00267, AA90G00065, AA92G00003, AA93G00098, AA93G00156, AA93G00192, AA93G00193, AA93G00205, AA93G00216, AA96G00022, AA9G00172

Targets with a motif in a conserved element (371):
AA102G00009, AA102G00023, AA103G00014, AA10G00080, AA10G00100, AA10G00187, AA10G00297, AA10G00353, AA10G00449, AA1165G00001, AA118G00027, AA118G00066, AA11G00037, AA123G00077, AA123G00091, AA12G00012, AA12G00013, AA12G00194, AA12G00209, AA131G00026, AA131G00066, AA13G00018, AA13G00019, AA13G00042, AA13G00046,
AA1538G00001, AA15G00132, AA15G00158, AA15G00173, AA15G00178, AA15G00209, AA161G00005, AA169G00009, AA16G00084, AA17G00036, AA18G00049, AA18G00085, AA18G00144, AA18G00145, AA18G00202, AA18G00215, AA19G00146, AA19G00147, AA19G00160, AA19G00162, AA19G00200, AA19G00202, AA19G00264, AA19G00265, AA19G00273,
AA19G00422, AA209G00005, AA20G00032, AA20G00040, AA20G00130, AA215G00005, AA218G00001, AA21G00061, AA21G00074, AA21G00129, AA21G00255, AA21G00290, AA21G00360, AA21G00395, AA21G00461, AA21G00498, AA21G00499, AA21G00538, AA231G00010, AA231G00013, AA246G00008, AA25G00013, AA25G00023, AA25G00030, AA25G00100,
AA25G00101, AA25G00142, AA264G00001, AA26G00074, AA26G00139, AA26G00171, AA26G00199, AA26G00264, AA26G00268, AA26G00286, AA26G00288, AA26G00387, AA26G00388, AA26G00408, AA26G00567, AA26G00595, AA26G00596, AA26G00603, AA26G00747, AA26G00822, AA27G00028, AA27G00175, AA27G00204, AA27G00218, AA28G00002,
AA29G00072, AA29G00103, AA29G00122, AA29G00226, AA29G00249, AA29G00261, AA29G00262, AA29G00336, AA2G00004, AA2G00044, AA2G00086, AA2G00215, AA2G00223, AA303G00004, AA303G00005, AA30G00016, AA30G00080, AA30G00103, AA30G00158, AA30G00182, AA30G00202, AA30G00203, AA30G00225, AA30G00276, AA30G00328,
AA30G00336, AA310G00004, AA31G00122, AA31G00175, AA31G00194, AA31G00231, AA31G00259, AA31G00264, AA31G00341, AA31G00364, AA31G00370, AA31G00405, AA31G00506, AA31G00509, AA31G00642, AA31G00643, AA31G00729, AA31G00755, AA31G00865, AA31G00869, AA31G00875, AA321G00003, AA32G00009, AA32G00119, AA32G00126,
AA32G00193, AA32G00316, AA32G00357, AA32G00401, AA32G00419, AA32G00520, AA32G00524, AA32G00579, AA32G00798, AA32G00835, AA32G00861, AA32G00880, AA32G00882, AA32G00991, AA32G01056, AA32G01096, AA32G01163, AA336G00003, AA33G00084, AA33G00085, AA33G00125, AA33G00181, AA33G00338, AA37G00052, AA37G00096,
AA37G00143, AA38G00005, AA38G00029, AA38G00037, AA394G00011, AA39G00104, AA39G00205, AA39G00252, AA39G00258, AA39G00259, AA39G00384, AA39G00385, AA39G00448, AA39G00460, AA39G00470, AA39G00497, AA39G00625, AA39G00728, AA39G00781, AA3G00046, AA3G00065, AA3G00166, AA3G00184, AA3G00216, AA3G00233,
AA40G00141, AA40G00150, AA40G00162, AA40G00218, AA40G00360, AA40G00388, AA40G00400, AA40G00439, AA40G00505, AA40G00516, AA40G00647, AA40G00656, AA41G00038, AA41G00046, AA43G00087, AA43G00088, AA44G00042, AA44G00182, AA44G00272, AA44G00334, AA44G00406, AA44G00434, AA44G00547, AA44G00553, AA44G00647,
AA459G00004, AA46G00110, AA46G00119, AA47G00038, AA4G00001, AA4G00066, AA4G00068, AA4G00144, AA4G00153, AA4G00212, AA4G00214, AA4G00224, AA4G00246, AA4G00331, AA50G00063, AA50G00064, AA52G00006, AA52G00040, AA53G00049, AA53G00317, AA53G00353, AA53G00383, AA53G00404, AA53G00433, AA53G00434,
AA53G00468, AA53G00602, AA53G00911, AA53G00937, AA53G01040, AA53G01093, AA53G01094, AA53G01142, AA53G01154, AA53G01324, AA53G01356, AA53G01406, AA54G00004, AA54G00046, AA54G00051, AA54G00060, AA54G00089, AA54G00250, AA54G00273, AA55G00063, AA56G00007, AA56G00010, AA56G00051, AA57G00027, AA57G00028,
AA57G00066, AA57G00135, AA57G00165, AA57G00175, AA57G00196, AA57G00284, AA57G00329, AA57G00498, AA593G00002, AA5G00008, AA5G00073, AA5G00100, AA5G00130, AA5G00190, AA5G00261, AA5G00270, AA5G00280, AA60G00001, AA60G00009, AA60G00088, AA60G00108, AA60G00211, AA61G00089, AA61G00206, AA61G00467,
AA61G00489, AA61G00503, AA61G00529, AA61G00544, AA61G00561, AA61G00652, AA64G00018, AA65G00046, AA65G00186, AA65G00192, AA65G00242, AA65G00262, AA66G00022, AA6G00172, AA6G00277, AA6G00284, AA70G00030, AA71G00019, AA72G00012, AA72G00028, AA74G00012, AA74G00013, AA751G00001, AA75G00001, AA75G00049,
AA78G00037, AA78G00038, AA79G00048, AA7G00070, AA81G00067, AA84G00015, AA86G00005, AA87G00088, AA87G00208, AA87G00240, AA87G00248, AA87G00276, AA87G00299, AA87G00300, AA87G00318, AA89G00016, AA8G00007, AA8G00011, AA8G00017, AA8G00066, AA8G00088, AA8G00141, AA8G00192, AA8G00234, AA8G00276,
AA8G00337, AA8G00340, AA8G00361, AA93G00104, AA93G00110, AA93G00126, AA93G00136, AA93G00250, AA96G00068, AA96G00089, AA96G00111, AA96G00147, AA96G00161, AA96G00164, AA99G00009, AA9G00037, AA9G00143, AA9G00144, AA9G00157, AA9G00158, AA9G00163
